A KEGG organism pathway
Organism: Berryella intestinalis (Prokaryotes > Bacteria > Actinomycetota > Berryella)
Genes are placed on KEGG's reference pathway by orthology. The organism may not use every step.
Only part of this genome's gene assignments is listed here.

## Genes
  JI75_05265: serine O-acetyltransferase [K00640; EC 2.3.1.30]

This pathway is Exopolysaccharide biosynthesis - Berryella intestinalis.
KEGG pathway cbac00543
Class: Metabolism > Glycan biosynthesis and metabolism
